Melanoma - Carlito syrichta (Philippine tarsier)
KEGG pathway csyr05218
Organism: Carlito syrichta (Philippine tarsier) (Eukaryotes > Animals > Mammals > Primates)
Genes are placed on KEGG's reference pathway by orthology. The organism may not use every step.
Class: Human Diseases > Cancer: specific types

[Interactions and regulation (reference wiring, genes placed by orthology)]
  BRAF activates MAP2K1/103251709 [MAP2K2] by phosphorylation.
  MAP2K1/103251709 [MAP2K2] activates MAPK1/MAPK3 by phosphorylation.
  MAPK1/MAPK3 induces expression of CCND1 and CDK4.
  EGF group (EGF, FGF1, FGF6, FGF16, FGF20, FGF3, FGF4, FGF10, FGF18, FGF5, FGF7, FGF17, FGF21, FGF23, PDGFA, PDGFB, PDGFC, PDGFD, IGF1, HGF, 103253572 [FGF], 103254562 [FGF], 103262295 [FGF]) activates EGFR group (EGFR, FGFR1, PDGFRA, IGF1R, PDGFRB, MET).
  EGFR group activates HRAS/KRAS/NRAS.
  HRAS/KRAS/NRAS activates BRAF/RAF1/ARAF and PIK3CD group (PIK3CD, PIK3CA, PIK3CB, PIK3R1, PIK3R3).
  PIK3CD group activates AKT1/AKT2/103254239 [AKT] via Phosphatidylinositol-3,4,5-trisphosphate.
  BRAF/RAF1/ARAF activates MAP2K1/103251709 [MAP2K2] by phosphorylation.
  PTEN has lost its interaction with Phosphatidylinositol-3,4,5-trisphosphate.
  103259932 [CDKN2A] has lost its interaction with 103250373 [MDM2].
  103250373 [MDM2] inhibits TP53.
  TP53 induces expression of CDKN1A.
  CDKN1A inhibits the complex of CDK4/103276439 [CDK6] + CCND1.
  The complex of CDK4/103276439 [CDK6] + CCND1 phosphorylates RB1.
  NRAS activates BRAF/RAF1/ARAF and PIK3CD group.
  103259932 [CDKN2A] has lost its interaction with the complex of CDK4/103276439 [CDK6] + CCND1.
  TP53 has lost its interaction with CDKN1A, 103266579 [GADD45], BAX, BAK1, DDB2 and POLK.
  E2F1/E2F2/E2F3 dissociates from RB1.

[Genes]
  PIK3CD (103251553): phosphatidylinositol 4,5-bisphosphate 3-kinase catalytic subunit delta isoform isoform X1 [K00922; EC 2.7.1.153]
  PIK3CA (103266233): phosphatidylinositol 4,5-bisphosphate 3-kinase catalytic subunit alpha isoform [K00922; EC 2.7.1.153]
  PIK3CB (103276054): phosphatidylinositol 4,5-bisphosphate 3-kinase catalytic subunit beta isoform isoform X2 [K00922; EC 2.7.1.153]
  PTEN (103274296): phosphatidylinositol 3,4,5-trisphosphate 3-phosphatase and dual-specificity protein phosphatase PTEN isoform X1 [K01110; EC 3.1.3.16, 3.1.3.48, 3.1.3.67]
  CDK4 (103264423): cyclin-dependent kinase 4 [K02089; EC 2.7.11.22]
  103276439: cyclin-dependent kinase 6 [K02091; EC 2.7.11.22]
  BAX (103256231): apoptosis regulator BAX isoform X1 [K02159]
  PIK3R1 (103262537): phosphatidylinositol 3-kinase regulatory subunit alpha isoform X2 [K02649]
  PIK3R3 (103272136): phosphatidylinositol 3-kinase regulatory subunit gamma isoform X2 [K02649]
  HRAS (103250130): GTPase HRas isoform X1 [K02833]
  POLK (103253831): DNA polymerase kappa [K03511; EC 2.7.7.7]
  EGF (103267942): LOW QUALITY PROTEIN: pro-epidermal growth factor [K04357]
  FGF6 (103250105): fibroblast growth factor 6 [K04358]
  FGF16 (103250493): fibroblast growth factor 16 [K04358]
  103253572: fibroblast growth factor 20 [K04358]
  103254562: fibroblast growth factor 20 [K04358]
  103262295: fibroblast growth factor 9-like [K04358]
  FGF20 (103263537): fibroblast growth factor 20 [K04358]
  FGF3 (103265845): fibroblast growth factor 3 [K04358]
  FGF4 (103265847): fibroblast growth factor 4 [K04358]
  FGF10 (103267964): fibroblast growth factor 10 [K04358]
  FGF18 (103268138): fibroblast growth factor 18 [K04358]
  FGF5 (103271859): LOW QUALITY PROTEIN: fibroblast growth factor 5 [K04358]
  FGF7 (103272378): fibroblast growth factor 7 isoform X1 [K04358]
  FGF17 (103273553): fibroblast growth factor 17 isoform X1 [K04358]
  PDGFA (103255351): platelet-derived growth factor subunit A [K04359]
  EGFR (103268107): epidermal growth factor receptor [K04361; EC 2.7.10.1]
  FGFR1 (103274944): fibroblast growth factor receptor 1 isoform X1 [K04362; EC 2.7.10.1]
  PDGFRA (103249185): platelet-derived growth factor receptor alpha [K04363; EC 2.7.10.1]
  BRAF (103271179): serine/threonine-protein kinase B-raf [K04365; EC 2.7.11.1]
  RAF1 (103263745): RAF proto-oncogene serine/threonine-protein kinase isoform X3 [K04366; EC 2.7.11.1]
  MAP2K1 (103277453): dual specificity mitogen-activated protein kinase kinase 1 [K04368; EC 2.7.12.2]
  103251709: dual specificity mitogen-activated protein kinase kinase 2 [K04369; EC 2.7.12.2]
  MAPK1 (103265435): mitogen-activated protein kinase 1 isoform X1 [K04371; EC 2.7.11.24]
  MAPK3 (103274188): mitogen-activated protein kinase 3 [K04371; EC 2.7.11.24]
  103266579: growth arrest and DNA damage-inducible protein GADD45 alpha-like [K04402]
  TP53 (103264637): cellular tumor antigen p53 [K04451]
  103254239: RAC-gamma serine/threonine-protein kinase [K04456; EC 2.7.11.1]
  AKT1 (103257728): LOW QUALITY PROTEIN: RAC-alpha serine/threonine-protein kinase [K04456; EC 2.7.11.1]
  AKT2 (103263958): RAC-beta serine/threonine-protein kinase [K04456; EC 2.7.11.1]
  CCND1 (103252197): G1/S-specific cyclin-D1 [K04503]
  IGF1R (103257652): insulin-like growth factor 1 receptor [K05087; EC 2.7.10.1]
  PDGFRB (103263367): platelet-derived growth factor receptor beta [K05089; EC 2.7.10.1]
  MET (103268739): hepatocyte growth factor receptor isoform X2 [K05099; EC 2.7.10.1]
  PDGFC (103265612): platelet-derived growth factor C isoform X1 [K05450]
  PDGFD (103267441): platelet-derived growth factor D [K05450]
  IGF1 (103264539): insulin-like growth factor I isoform X1 [K05459]
  HGF (103249922): hepatocyte growth factor isoform X1 [K05460]
  103268676: cadherin 1, type 1, E-cadherin [K05689]
  RB1 (103259274): retinoblastoma-associated protein [K06618]
  E2F3 (103260979): transcription factor E2F3 [K06620]
  103259932: cyclin-dependent kinase inhibitor 2A [K06621]
  CDKN1A (103266974): cyclin-dependent kinase inhibitor 1 [K06625]
  103250373: E3 ubiquitin-protein ligase Mdm2-like [K06643; EC 2.3.2.27]
  KRAS (103263630): GTPase KRas isoform X2 [K07827]
  NRAS (103259236): GTPase NRas [K07828]
  ARAF (103270865): serine/threonine-protein kinase A-Raf isoform X1 [K08845; EC 2.7.11.1]
  E2F2 (103264171): transcription factor E2F2 [K09389]
  MITF (103256203): microphthalmia-associated transcription factor isoform X1 [K09455]
  DDB2 (103261208): DNA damage-binding protein 2 isoform X1 [K10140]
  BAK1 (103262464): bcl-2 homologous antagonist/killer [K14021]
  PDGFB (103250983): platelet-derived growth factor subunit B [K17386]
  E2F1 (103253965): transcription factor E2F1 [K17454]
  FGF1 (103251528): fibroblast growth factor 1 isoform X1 [K18496]
  FGF23 (103250111): fibroblast growth factor 23 [K22428]
  FGF21 (103250473): fibroblast growth factor 21 [K22429]
